Inositol phosphate metabolism - Acinetobacter venetianus
KEGG pathway avz00562
Organism: Acinetobacter venetianus (Prokaryotes > Bacteria > other Gammaproteobacteria > Acinetobacter)
Projected from a reference pathway through KEGG orthologs, so not all of it need apply to this organism.
Only part of this genome's gene assignments is listed here.
Class: Metabolism > Carbohydrate metabolism

Reactions
- 1D-myo-Inositol 3-phosphate => myo-Inositol. 1D-myo-Inositol 3-phosphate + H2O <=> myo-Inositol + Orthophosphate (R01187, EC 3.1.3.25). Catalysed by myo-inositol-1(or 4)-monophosphatase: HWI77_01775.
- 1-Phosphatidyl-D-myo-inositol => Inositol 1-phosphate. 1-Phosphatidyl-D-myo-inositol + H2O <=> Inositol 1-phosphate + 1,2-Diacyl-sn-glycerol (R03332, EC 3.1.4.3). Catalysed by phospholipase C: HWI77_16635.
- Inositol 1-phosphate => myo-Inositol. Inositol 1-phosphate + H2O <=> myo-Inositol + Orthophosphate (R01185, EC 3.1.3.25). Catalysed by myo-inositol-1(or 4)-monophosphatase: HWI77_01775.
- 3-Oxopropanoate => Acetyl-CoA. 3-Oxopropanoate + CoA + NAD+ <=> Acetyl-CoA + CO2 + NADH + H+ (R00705, EC 1.2.1.18, 1.2.1.27). Catalysed by malonate-semialdehyde dehydrogenase (acetylating) / methylmalonate-semialdehyde dehydrogenase: HWI77_16390.
- 3-Oxopropanoate => Acetyl-CoA. 3-Oxopropanoate + CoA + NADP+ <=> Acetyl-CoA + CO2 + NADPH + H+ (R00706, EC 1.2.1.18). Catalysed by malonate-semialdehyde dehydrogenase (acetylating) / methylmalonate-semialdehyde dehydrogenase: HWI77_16390.
- Glycerone phosphate => D-Glyceraldehyde 3-phosphate. D-Glyceraldehyde 3-phosphate <=> Glycerone phosphate (R01015, EC 5.3.1.1). Catalysed by triosephosphate isomerase (TIM): HWI77_15285.
- myo-Inositol 4-phosphate => myo-Inositol. myo-Inositol 4-phosphate + H2O <=> myo-Inositol + Orthophosphate (R01186, EC 3.1.3.25). Catalysed by myo-inositol-1(or 4)-monophosphatase: HWI77_01775.
